TRNA-queuosine biosynthesis in Thermomonas brevis

Class: tRNA modification. Proteins placed by automatic annotation (unreviewed entries).

Member: preQ1 synthase (EC 1.7.1.13). Genes: queF (H9L17_08185, A0A7G9QPF2)
  7-aminomethyl-7-carbaguanine + 2 NADP(+) = 7-cyano-7-carbaguanine + 2 NADPH + 3 H(+) [RHEA:13409]
Member: tRNA-guanosine(34) preQ1 transglycosylase (EC 2.4.2.29). Genes: tgt (H9L17_03200, A0A7G9QV01)
  7-aminomethyl-7-carbaguanine + guanosine(34) in tRNA = 7-aminomethyl-7-carbaguanosine(34) in tRNA + guanine [RHEA:24104]
Member: S-adenosylmethionine:tRNA ribosyltransferase-isomerase (EC 2.4.99.17). Genes: queA (H9L17_03210, A0A7G9QV03)
  7-aminomethyl-7-carbaguanosine(34) in tRNA + S-adenosyl-L-methionine = epoxyqueuosine(34) in tRNA + adenine + L-methionine + 2 H(+) [RHEA:32155]
Member: epoxyqueuosine reductase (EC 1.17.99.6). Genes: queH (H9L17_15035, A0A7G9QSY2), queG (H9L17_03605, A0A7G9QV74)
  epoxyqueuosine(34) in tRNA + AH2 = queuosine(34) in tRNA + A + H2O [RHEA:32159]
